One subsystem of AGORA2 Shigella flexneri 5a str M90T, a genome-scale metabolic model of Shigella flexneri 5a str M90T, version 2.01: 25 reactions and 39 genes.

1. aconitase (half-reaction A, Citrate hydro-lyase), EC 4.2.1.3
   Citrate <-> cis-Aconitate + H2O  (cytosol)
   Genes: Shigella_flexneri_5a_str_M90T__.RAST.CDS.3440 or (Shigella_flexneri_5a_str_M90T__.RAST.CDS.2086 and Shigella_flexneri_5a_str_M90T__.RAST.CDS.2086)

2. aconitase (half-reaction B, Isocitrate hydro-lyase), EC 4.2.1.3
   cis-Aconitate + H2O <-> Isocitrate  (cytosol)
   Genes: Shigella_flexneri_5a_str_M90T__.RAST.CDS.3440 or (Shigella_flexneri_5a_str_M90T__.RAST.CDS.2086 and Shigella_flexneri_5a_str_M90T__.RAST.CDS.2086)

3. isocitrate dehydrogenase NAD irreversible
   Isocitrate + NAD+ -> 2-Oxoglutarate + CO2 + NADH  (cytosol)

4. 2-oxoglutarate dehydrogenase, EC 1.2.4.2
   2-Oxoglutarate + H+ + Thiamine diphosphate -> 3-Carboxy-1-hydroxypropyl-ThPP + CO2  (cytosol)
   Genes: 1086030.3.114_13.peg or 1086030.3.664_12.peg or 1086030.3.665_11.peg

5. 3-Carboxy-1-hydroxypropyl-ThPP:lipoamide, EC 1.2.4.2
   3-Carboxy-1-hydroxypropyl-ThPP + lipoamide <-> S-Succinyldihydrolipoamide + Thiamine diphosphate  (cytosol)
   Genes: 1086030.3.114_13.peg or 1086030.3.664_12.peg or 1086030.3.665_11.peg

6. Isocitrate Dehydrogenase (NADP), EC 1.1.1.42
   Isocitrate + NADP+ -> 2-Oxoglutarate + CO2 + NADPH  (cytosol)
   Genes: 1086030.3.1284_7.peg

7. Isocitrate lyase, EC 4.1.3.1
   Isocitrate -> glyoxylate + Succinate  (cytosol)
   Genes: 1086030.3.4409_41.peg

8. succinate dehydrogenase
   FAD + Succinate -> FADH2 + Fumarate  (cytosol)
   Genes: Shigella_flexneri_5a_str_M90T__.RAST.CDS.2864 or Shigella_flexneri_5a_str_M90T__.RAST.CDS.2865 or ((Shigella_flexneri_5a_str_M90T__.RAST.CDS.3691 or Shigella_flexneri_5a_str_M90T__.RAST.CDS.2867) and (Shigella_flexneri_5a_str_M90T__.RAST.CDS.2866 or Shigella_flexneri_5a_str_M90T__.RAST.CDS.3690) and unknown gene) or Shigella_flexneri_5a_str_M90T__.RAST.CDS.3693 or Shigella_flexneri_5a_str_M90T__.RAST.CDS.3692

9. fumarate reductase, EC 1.3.99.1
   Fumarate + Menaquinol 8 -> Menaquinone 8 + Succinate  (cytosol)
   Genes: 1086030.3.4653_26.peg or 1086030.3.4654_24.peg or 1086030.3.4656_22.peg

10. Malate dehydrogenase (menaquinone 8 as acceptor), EC 1.1.5.4
   L-malate + Menaquinone 8 -> Menaquinol 8 + Oxaloacetate  (cytosol)
   Genes: 1086030.3.2489_40.peg or 1086030.3.2490_40.peg or 1086030.3.2491_40.peg

11. Malate Dehydrogenase, EC 1.1.1.299, 1.1.1.37
   L-malate + NAD+ <-> H+ + NADH + Oxaloacetate  (cytosol)
   Genes: 1086030.3.3546_38.peg

12. Oxaloacetate synthase, reversible, EC 2.3.3.1, 2.3.3.3, 4.1.3.7
   Citrate + CoA + H+ <-> Acetyl-CoA + H2O + Oxaloacetate  (cytosol)
   Genes: 1086030.3.672.peg

13. phosphoenolpyruvate carboxykinase, EC 4.1.1.49
   ATP + Oxaloacetate -> ADP + CO2 + Phosphoenolpyruvate  (cytosol)
   Genes: Shigella_flexneri_5a_str_M90T__.RAST.CDS.4663

14. succinate dehydrogenase (irreversible) (menaquinone8)
   Menaquinone 8 + Succinate -> Fumarate + Menaquinol 8  (cytosol)
   Genes: 1086030.3.669_33.peg or 1086030.3.670_29.peg

15. fumarate reductase, EC 1.3.99.1
   2-Demethylmenaquinol 8 + Fumarate -> 2-Demethylmenaquinone 8 + Succinate  (cytosol)
   Genes: 1086030.3.4653_26.peg or 1086030.3.4654_24.peg or 1086030.3.4656_22.peg

16. succinate dehydrogenase (irreversible), EC 1.3.5.2
   Ubiquinone-8 + Succinate -> Fumarate + Ubiquinol-8  (cytosol)
   Genes: 1086030.3.669_33.peg or 1086030.3.670_29.peg

17. fumarate reductase, EC 1.3.99.1
   Fumarate + Ubiquinol-8 -> Ubiquinone-8 + Succinate  (cytosol)

18. succinyl-CoA synthetase (ADP-forming), EC 6.2.1.5
   ATP + CoA + Succinate <-> ADP + phosphate + Succinyl-CoA  (cytosol)
   Genes: 1086030.3.662_20.peg or 1086030.3.663_21.peg

19. succinyl-CoA:enzyme N6-(dihydrolipoyl)lysine S-succinyltransferase, irreversible
   dihydrolipoamide + Succinyl-CoA -> S-Succinyldihydrolipoamide + CoA  (cytosol)
   Genes: 1086030.3.114_13.peg or 1086030.3.664_12.peg or 1086030.3.665_11.peg

20. Fumarase, EC 4.2.1.2
   Fumarate + H2O <-> L-malate  (cytosol)
   Genes: 1086030.3.1778_36.peg or 1086030.3.1779_34.peg or 1086030.3.4433_35.peg or 1086030.3.4637_36.peg

21. (S)-Malate:FAD oxidoreductase, irreversible
   FAD + L-malate -> FADH2 + Oxaloacetate  (cytosol)
   Genes: Shigella_flexneri_5a_str_M90T__.RAST.CDS.937 or Shigella_flexneri_5a_str_M90T__.RAST.CDS.939 or Shigella_flexneri_5a_str_M90T__.RAST.CDS.938

22. Malate dehydrogenase (ubiquinone 8 as acceptor), EC 1.1.5.4
   L-malate + Ubiquinone-8 -> Oxaloacetate + Ubiquinol-8  (cytosol)
   Genes: 1086030.3.2489_40.peg or 1086030.3.2490_40.peg or 1086030.3.2491_40.peg

23. malic enzyme (NAD), EC 1.1.1.38
   L-malate + NAD+ -> CO2 + NADH + Pyruvate  (cytosol)
   Genes: Shigella_flexneri_5a_str_M90T__.RAST.CDS.1563

24. Citrate Lyase, EC 4.1.3.6
   Citrate -> Acetate + Oxaloacetate  (cytosol)
   Genes: Shigella_flexneri_5a_str_M90T__.RAST.CDS.2913 or Shigella_flexneri_5a_str_M90T__.RAST.CDS.2914 or Shigella_flexneri_5a_str_M90T__.RAST.CDS.2912

25. succinate dehyrdogenase, EC 1.3.99.1
   FADH2 + Ubiquinone-8 <-> FAD + Ubiquinol-8  (cytosol)
   Genes: ((Shigella_flexneri_5a_str_M90T__.RAST.CDS.3691 or Shigella_flexneri_5a_str_M90T__.RAST.CDS.2867) and (Shigella_flexneri_5a_str_M90T__.RAST.CDS.2866 or Shigella_flexneri_5a_str_M90T__.RAST.CDS.3690)) or Shigella_flexneri_5a_str_M90T__.RAST.CDS.2864 or Shigella_flexneri_5a_str_M90T__.RAST.CDS.2865

Subsystem: Citric acid cycle